Alternate Carbon Metabolism in Xanthomonas phaseoli pv. manihotis str. CIO151
Subsystem of Xam_rpfCGH_CSM_workspace (davidoctaviobotero/Xpm_metabolic_model), a genome-scale metabolic model of Xanthomonas phaseoli pv. manihotis str. CIO151. It holds 13 reactions and 20 genes.
The model file names no subsystems; reactions are grouped by the subsystem or pathway that their identifiers have in BiGG, VMH, KEGG or MetaCyc, so a group may be only a fragment of its pathway.

1. Arabinose-5-phosphate isomerase (A5PISO), EC 5.3.1.13
   D-Arabinose 5-phosphate ⇌ D-Ribulose 5-phosphate  (cytosol)
   Genes: 1185660.4.peg.2694 or 1185660.4.peg.144

2. N-acetylglucosamine-6-phosphate deacetylase (AGDC), EC 3.5.1.25
   Acetate + D-Glucosamine 6-phosphate ⇌ H2O + N-Acetyl-D-glucosamine 6-phosphate  (cytosol)
   Genes: 1185660.4.peg.747

3. Mannose-6-phosphate isomerase (MAN6PI), EC 5.3.1.8
   D-Mannose 6-phosphate ⇌ D-Fructose 6-phosphate  (cytosol)
   Genes: 1185660.4.peg.3417

4. Methylisocitrate lyase (MCITL2), EC 4.1.3.30
   Methylisocitrate ⇌ Pyruvate + Succinate  (cytosol)
   Genes: 1185660.4.peg.1153

5. 2-methylcitrate synthase (MCITS), EC 2.3.3.5
   H2O + Propanoyl-CoA + Oxaloacetate → H+ + CoA + 2-Methylcitrate  (cytosol)
   Genes: 1185660.4.peg.1154 or 1185660.4.peg.241

6. 2-methylcitrate dehydratase (MCITD), EC 4.2.1.79
   H2O + Cis-2-Methylaconitate ⇌ 2-Methylcitrate  (cytosol)
   Genes: 1185660.4.peg.1155

7. 2-methylisocitrate dehydratase (MICITDr), EC 4.2.1.99
   Methylisocitrate ⇌ H2O + Cis-2-Methylaconitate  (cytosol)
   Genes: 1185660.4.peg.1925

8. Maltose trehalose isomerase (MTI), EC 5.4.99.16
   Maltose C12H22O11 ⇌ Trehalose  (cytosol)
   Genes: 1185660.4.peg.131

9. Phosphoglucomutase (PGMT), EC 5.4.2.2, 5.4.2.5, 5.4.2.8
   D-Glucose 6-phosphate ⇌ D-Glucose 1-phosphate  (cytosol)
   Genes: 1185660.4.peg.3788

10. Ribokinase (RBK), EC 2.7.1.15
   H+ + ADP C10H12N5O10P2 + Alpha-D-Ribose 5-phosphate ⇌ ATP C10H12N5O13P3 + D-Ribose  (cytosol)
   Genes: 1185660.4.peg.865

11. Adenosine hydrolase (ADNUC), EC 3.2.2.1, 3.2.2.7, 3.2.2.8
   Adenine + D-Ribose ⇌ H2O + Adenosine  (cytosol)
   Genes: (1185660.4.peg.305 or 1185660.4.peg.1160 or 1185660.4.peg.3218) or (1185660.4.peg.1888 or 1185660.4.peg.847)

12. Alpha,alpha-trehalose-phosphate synthase (UDP-forming) (TRE6PS), EC 2.4.1.15
   D-Glucose 6-phosphate + UDPglucose ⇌ H+ + UDP C9H11N2O12P2 + Alpha,alpha'-Trehalose 6-phosphate  (cytosol)
   Genes: 1185660.4.peg.2949

13. Trehalose-phosphatase (TRE6PP), EC 3.1.3.12
   H2O + Alpha,alpha'-Trehalose 6-phosphate → Phosphate + Trehalose  (cytosol)
   Genes: 1185660.4.peg.2947 or 1185660.4.peg.3934